Oxidative phosphorylation in Agromyces agglutinans

Class: Energy metabolism. Proteins placed by automatic annotation (unreviewed entries).

Member: cytochrome-c oxidase (EC 7.1.1.9). Genes: ctaD (GE115_00585, A0A6I2F7H8)
  4 Fe(II)-[cytochrome c] + O2 + 8 H(+)(in) = 4 Fe(III)-[cytochrome c] + 2 H2O + 4 H(+)(out) [RHEA:11436]
